FAD biosynthesis in Cereibacter sphaeroides 2.4.1

Class: Cofactor biosynthesis. Proteins placed by automatic annotation (unreviewed entries).

Sub-pathway: FAD from FMN
Step 1 of 1: FAD synthase (EC 2.7.7.2); riboflavin kinase (EC 2.7.1.26). Genes: ribF (RSP_2304, Q3J426)
  FMN + ATP + H(+) = FAD + diphosphate [RHEA:17237]
  riboflavin + ATP = FMN + ADP + H(+) [RHEA:14357]
